# DNA replication - Listeria innocua (serotype 6a)
KEGG pathway lin03030
Organism: Listeria innocua (serotype 6a) (Prokaryotes > Bacteria > Bacilli > Listeria)
The steps and any description are KEGG's general ones. This genome's genes are matched to them by orthology.
Class: Genetic Information Processing > Replication and repair

A complex network of interacting proteins and enzymes is required for DNA replication. Generally, DNA replication follows a multistep enzymatic pathway. At the DNA replication fork, a DNA helicase (DnaB or MCM complex) precedes the DNA synthetic machinery and unwinds the duplex parental DNA in cooperation with the SSB or RPA. On the leading strand, replication occurs continuously in a 5 to 3 direction, whereas on the lagging strand, DNA replication occurs discontinuously by synthesis and joining of short Okazaki fragments. In prokaryotes, the leading strand replication apparatus consists of a DNA polymerase (pol III core), a sliding clamp (beta), and a clamp loader (gamma delta complex). The DNA primase (DnaG) is needed to form RNA primers. Normally, during replication of the lagging-strand DNA template, an RNA primer is removed either by an RNase H or by the 5 to 3 exonuclease activity of DNA pol I, and the DNA ligase joins the Okazaki fragments. In eukaryotes, three DNA polymerases (alpha, delta, and epsilon) have been identified. DNA primase forms a permanent complex with DNA polymerase alpha. PCNA and RFC function as a clamp and a clamp loader. FEN 1 and RNase H1 remove the RNA from the Okazaki fragments and DNA ligase I joins the DNA.

## Genes
- dnaE: highly similar to DNA polymerase III (alpha subunit) DnaE [K02337; EC 2.7.7.7]
- polC: highly similar to DNA polymerase III (alpha subunit) [K03763; EC 2.7.7.7]
- dnaX: highly similar to DNA polymerase III (gamma and tau subunits) [K02343; EC 2.7.7.7]
- lin0205: similar to B. subtilis DNA polymerase III (delta' subunit) [K02341; EC 2.7.7.7]
- lin1516: similar to unknown protein [K02340; EC 2.7.7.7]
- dnaN: DNA polymerase III, beta chain [K02338; EC 2.7.7.7]
- dnaC: highly similar to replicative DNA helicases [K02314; EC 5.6.2.3]
- dnaG: DNA primase [K02316; EC 2.7.7.101]
- ssb: highly similar to single-strand binding protein (SSB) [K03111]
- lin0097: similar to single-stranded DNA-binding protein [K03111]
- lin2667: similar to single-strand DNA-binding protein [K03111]
- lin2402: similar to single-stranded DNA-binding protein [K03111]
- lin1993: similar to similar to RNase HI [K03469; EC 3.1.26.4]
- rnhB: similar to ribonuclease H rnh [K03470; EC 3.1.26.4]
- rnhC: similar to B. subtilis ribonuclease HIII [K03471; EC 3.1.26.4]
- polA: DNA polymerase I [K02335; EC 2.7.7.7]
- lin1870: similar to DNA ligase [K01972; EC 6.5.1.2]
